PSPH
Organism: Homo sapiens
Evidence: text mining, prediction, high-throughput screens or automatic expansion of pathway diagrams; not curated as such by hand
Identifier: P78330
Protein name: Phosphoserine phosphatase

Text-mined or predicted regulation:
Transcription factors without a cited paper, each regulates transcription of PSPH: ATF4, SOX10, SOX13, SOX9, ZBTB33, ZNF384 [ReMap, DoRothEA confidence D]; CEBPA, CTCF, E2F1, FOXA1, FOXP1, GATA2, GATA3, HNF4A, MITF, STAT1 [PAZAR, DoRothEA confidence D]